Pathway: Carbon fixation in photosynthetic organisms - Xenorhabdus poinarii
KEGG pathway xpo00710
Organism: Xenorhabdus poinarii (Prokaryotes > Bacteria > Enterobacteria > Xenorhabdus)
The steps and any description are KEGG's general ones. This genome's genes are matched to them by orthology.
Class: Metabolism > Energy metabolism

[CAM (Crassulacean acid metabolism), dark (module M00168, complete in this genome)]
1) Phosphoenolpyruvate + CO2 => Oxaloacetate. Orthophosphate + Oxaloacetate <=> H2O + Phosphoenolpyruvate + CO2 (R00345, EC 4.1.1.31). Catalysed by phosphoenolpyruvate carboxylase: ppc (XPG1_3574).
2) Oxaloacetate => (S)-Malate. (S)-Malate + NAD+ <=> Oxaloacetate + NADH + H+ (R00342, EC 1.1.1.37). Catalysed by malate dehydrogenase: mdh (XPG1_3408).

[Reductive pentose phosphate cycle (Calvin cycle) (module M00165, partly present)]
1) CO2 + D-Ribulose 1,5-bisphosphate => 3-Phospho-D-glycerate. Reaction R00024. No gene is listed for this step.
2) 3-Phospho-D-glycerate => 3-Phospho-D-glyceroyl phosphate. ATP + 3-Phospho-D-glycerate <=> ADP + 3-Phospho-D-glyceroyl phosphate (R01512, EC 2.7.2.3). Catalysed by phosphoglycerate kinase: pgk (XPG1_0287).
3) 3-Phospho-D-glyceroyl phosphate => D-Glyceraldehyde 3-phosphate. D-Glyceraldehyde 3-phosphate + Orthophosphate + NAD+ <=> 3-Phospho-D-glyceroyl phosphate + NADH + H+ (R01061, EC 1.2.1.12). Catalysed by glyceraldehyde 3-phosphate dehydrogenase (phosphorylating): gapA (XPG1_1626).
4) D-Glyceraldehyde 3-phosphate <=> Glycerone phosphate (R01015, EC 5.3.1.1). Catalysed by triosephosphate isomerase (TIM): tpiA (XPG1_3592).
5) D-Glyceraldehyde 3-phosphate + Glycerone phosphate => D-Fructose 1,6-bisphosphate. D-Fructose 1,6-bisphosphate <=> Glycerone phosphate + D-Glyceraldehyde 3-phosphate (R01068, EC 4.1.2.13). Catalysed by fructose-bisphosphate aldolase, class II: fba (XPG1_0288); fructose-bisphosphate aldolase, class I: fbaB (XPG1_1439).
6) D-Fructose 1,6-bisphosphate => D-Fructose 6-phosphate. D-Fructose 1,6-bisphosphate + H2O <=> D-Fructose 6-phosphate + Orthophosphate (R00762, EC 3.1.3.11). Catalysed by fructose-1,6-bisphosphatase I: fbp (XPG1_3411).
7) D-Fructose 6-phosphate + D-Glyceraldehyde 3-phosphate <=> D-Erythrose 4-phosphate + D-Xylulose 5-phosphate (R01067, EC 2.2.1.1). Catalysed by transketolase: tktA (XPG1_0284).
8) D-Erythrose 4-phosphate + Glycerone phosphate => Sedoheptulose 1,7-bisphosphate. Sedoheptulose 1,7-bisphosphate <=> Glycerone phosphate + D-Erythrose 4-phosphate (R01829, EC 4.1.2.13). Catalysed by fructose-bisphosphate aldolase, class II: fba; fructose-bisphosphate aldolase, class I: fbaB.
9) From the product of step 7: D-Erythrose 4-phosphate + D-Fructose 6-phosphate => Sedoheptulose 7-phosphate + D-Glyceraldehyde 3-phosphate. Sedoheptulose 7-phosphate + D-Glyceraldehyde 3-phosphate <=> D-Erythrose 4-phosphate + D-Fructose 6-phosphate (R08575, EC 2.2.1.2). Catalysed by transaldolase: tal (XPG1_2819).
10) From the product of step 8: Sedoheptulose 1,7-bisphosphate => Sedoheptulose 7-phosphate. Reaction R01845. No gene is listed for this step.
11) Sedoheptulose 7-phosphate + D-Glyceraldehyde 3-phosphate <=> D-Ribose 5-phosphate + D-Xylulose 5-phosphate (R01641, EC 2.2.1.1). Catalysed by transketolase: tktA.
12) D-Ribose 5-phosphate <=> D-Ribulose 5-phosphate (R01056, EC 5.3.1.6). Catalysed by ribose 5-phosphate isomerase A: rpiA (XPG1_0735).
13) From the product of step 11: D-Xylulose 5-phosphate => D-Ribulose 5-phosphate. D-Ribulose 5-phosphate <=> D-Xylulose 5-phosphate (R01529, EC 5.1.3.1). Catalysed by ribulose-phosphate 3-epimerase: rpe (XPG1_0044).
14) D-Ribulose 5-phosphate => D-Ribulose 1,5-bisphosphate. ATP + D-Ribulose 5-phosphate <=> ADP + D-Ribulose 1,5-bisphosphate (R01523, EC 2.7.1.19). Catalysed by phosphoribulokinase: prkB (XPG1_3198).

[Further reactions]
Oxaloacetate => Phosphoenolpyruvate. ATP + Oxaloacetate <=> ADP + Phosphoenolpyruvate + CO2 (R00341, EC 4.1.1.49). Catalysed by phosphoenolpyruvate carboxykinase (ATP): pckA (XPG1_0059).
(S)-Malate <=> Pyruvate + CO2. (S)-Malate + NADP+ <=> Pyruvate + CO2 + NADPH + H+ (R00216, EC 1.1.1.40). Catalysed by malate dehydrogenase (oxaloacetate-decarboxylating)(NADP+): maeB (XPG1_1475).

[Modules complete in this genome]
CAM (Crassulacean acid metabolism), dark (M00168)
